One subsystem of EMBL GEMs Thalassobius aestuarii DSM 15283, a genome-scale metabolic model of Thalassobius aestuarii DSM 15283: 3 reactions.
The model file names no subsystems; reactions are grouped by the subsystem or pathway that their identifiers have in BiGG, VMH, KEGG or MetaCyc, so a group may be only a fragment of its pathway.

1. PLIPA1E160, EC 3.1.1.32
   H2O + Phosphatidylethanolamine (dihexadecanoyl, n-C16:0) => 2-Acyl-sn-glycero-3-phosphoethanolamine (n-C16:0) + H+ + Hexadecanoate (n-C16:0)  (cytosol)

2. PLIPA1E180, EC 3.1.1.32
   H2O + Phosphatidylethanolamine (dioctadecanoyl, n-C18:0) => 2-Acyl-sn-glycero-3-phosphoethanolamine (n-C18:0) + H+ + Octadecanoate (n-C18:0)  (cytosol)

3. FAS200
   3 H+ + Malonyl-CoA + 2 NADPH + Octadecanoate (n-C18:0) => CO2 + CoA + H2O + 2 NADP+ + Arachidic acid  (cytosol)

Subsystem: Fatty Acid Metabolism